Pathway: Non-homologous end-joining - Kaistella carnis
KEGG pathway ccas03450
Organism: Kaistella carnis (Prokaryotes > Bacteria > Bacteroidota > Kaistella)
Derived from the reference map by orthology, which does not show that the pathway is active here.
Class: Genetic Information Processing > Replication and repair

Nonhomologous end joining (NHEJ) eliminates DNA double-strand breaks (DSBs) by direct ligation. NHEJ involves binding of the KU heterodimer to double-stranded DNA ends, recruitment of DNA-PKcs (MRX complex in yeast), processing of ends, and recruitment of the DNA ligase IV (LIG4)-XRCC4 complex, which brings about ligation. A recent study shows that bacteria accomplish NHEJ using just two proteins (Ku and DNA ligase), whereas eukaryotes require many factors. NHEJ repairs DSBs at all stages of the cell cycle, bringing about the ligation of two DNA DSBs without the need for sequence homology, and so is error-prone.

## Genes
* EIB73_02610: Ku protein [K10979]
* ligD (EIB73_02615): DNA ligase D [K01971; EC 6.5.1.1]
